Pathway: Tyrosine metabolism - Xanthomonas sp. SS
KEGG pathway xas00350
Organism: Xanthomonas sp. SS (Prokaryotes > Bacteria > other Gammaproteobacteria > Xanthomonas)
Genes are placed on KEGG's reference pathway by orthology. The organism may not use every step.
Class: Metabolism > Amino acid metabolism

Tyrosine degradation, tyrosine => homogentisate (module M00044, complete in this genome)
(1) L-Tyrosine <=> 3-(4-Hydroxyphenyl)pyruvate. L-Tyrosine + 2-Oxoglutarate <=> 3-(4-Hydroxyphenyl)pyruvate + L-Glutamate (R00734, EC 2.6.1.57, 2.6.1.9). Catalysed by histidinol-phosphate aminotransferase: HEP74_00865, HEP74_01897, HEP74_02271; aromatic-amino-acid transaminase: HEP74_00024.
(2) 3-(4-Hydroxyphenyl)pyruvate => Homogentisate. 3-(4-Hydroxyphenyl)pyruvate + Oxygen <=> Homogentisate + CO2 (R02521, EC 1.13.11.27). Catalysed by 4-hydroxyphenylpyruvate dioxygenase: HEP74_03856.
(3) Homogentisate => 4-Maleylacetoacetate. Homogentisate + Oxygen <=> 4-Maleylacetoacetate (R02519, EC 1.13.11.5). Catalysed by homogentisate 1,2-dioxygenase: HEP74_03855.
(4) 4-Maleylacetoacetate <=> 4-Fumarylacetoacetate (R03181, EC 5.2.1.2). Catalysed by maleylacetoacetate isomerase: HEP74_03556.
(5) 4-Fumarylacetoacetate => Acetoacetate + Fumarate. Acetoacetate + Fumarate <=> 4-Fumarylacetoacetate + H2O (R01364, EC 3.7.1.2). Catalysed by fumarylacetoacetate (FAA) hydrolase: HEP74_03557.

Further reactions
Tyramine => 4-Hydroxyphenylacetaldehyde. Tyramine + H2O + Oxygen <=> 4-Hydroxyphenylacetaldehyde + Ammonia + Hydrogen peroxide (R02382, EC 1.4.3.4). Catalysed by monoamine oxidase: HEP74_00862.
3-Fumarylpyruvate => Pyruvate + Fumarate. 3-Fumarylpyruvate + H2O <=> Fumarate + Pyruvate (R01085, EC 3.7.1.20). Catalysed by fumarylpyruvate hydrolase: HEP74_01019.
2,4-Dihydroxyhept-2-enedioate => Succinate semialdehyde. Succinate semialdehyde + Pyruvate <=> 2,4-Dihydroxyhept-2-enedioate (R01647, EC 4.1.2.52). Catalysed by 4-hydroxy-2-oxoheptanedioate aldolase: mphE (HEP74_01087).
Succinate semialdehyde => Succinate. Succinate semialdehyde + NAD+ + H2O <=> Succinate + NADH + H+ (R00713, EC 1.2.1.16). Catalysed by succinate-semialdehyde dehydrogenase / glutarate-semialdehyde dehydrogenase: HEP74_01611, HEP74_03370.
Succinate semialdehyde => Succinate. Succinate semialdehyde + NADP+ + H2O <=> Succinate + NADPH + H+ (R00714, EC 1.2.1.16, 1.2.1.79). Catalysed by succinate-semialdehyde dehydrogenase / glutarate-semialdehyde dehydrogenase: HEP74_01611, HEP74_03370.
Dopamine => 3,4-Dihydroxyphenylacetaldehyde. Dopamine + H2O + Oxygen <=> 3,4-Dihydroxyphenylacetaldehyde + Ammonia + Hydrogen peroxide (R04300, EC 1.4.3.4). Catalysed by monoamine oxidase: HEP74_00862.
3-Methoxytyramine => 3-Methoxy-4-hydroxyphenylacetaldehyde. 3-Methoxytyramine + H2O + Oxygen <=> 3-Methoxy-4-hydroxyphenylacetaldehyde + Hydrogen peroxide + Ammonia (R04890, EC 1.4.3.4). Catalysed by monoamine oxidase: HEP74_00862.
L-Noradrenaline => 3,4-Dihydroxymandelaldehyde. L-Noradrenaline + H2O + Oxygen <=> 3,4-Dihydroxymandelaldehyde + Ammonia + Hydrogen peroxide (R02532, EC 1.4.3.4). Catalysed by monoamine oxidase: HEP74_00862.
L-Normetanephrine => 3-Methoxy-4-hydroxyphenylglycolaldehyde. L-Normetanephrine + H2O + Oxygen <=> 3-Methoxy-4-hydroxyphenylglycolaldehyde + Ammonia + Hydrogen peroxide (R04893, EC 1.4.3.4). Catalysed by monoamine oxidase: HEP74_00862.
L-Adrenaline => 3,4-Dihydroxymandelaldehyde. L-Adrenaline + H2O + Oxygen <=> 3,4-Dihydroxymandelaldehyde + Methylamine + Hydrogen peroxide (R02919, EC 1.4.3.4). Catalysed by monoamine oxidase: HEP74_00862.
L-Metanephrine => 3-Methoxy-4-hydroxyphenylglycolaldehyde. L-Metanephrine + H2O + Oxygen <=> 3-Methoxy-4-hydroxyphenylglycolaldehyde + Hydrogen peroxide + Methylamine (R04894, EC 1.4.3.4). Catalysed by monoamine oxidase: HEP74_00862.
3,4-Dihydroxyphenylethyleneglycol <=> 3,4-Dihydroxymandelaldehyde. 3,4-Dihydroxyphenylethyleneglycol + NAD+ <=> 3,4-Dihydroxymandelaldehyde + NADH + H+ (R04880, EC 1.1.1.1). Catalysed by S-(hydroxymethyl)glutathione dehydrogenase / alcohol dehydrogenase: HEP74_00769, adhC (HEP74_03383); alcohol dehydrogenase, propanol-preferring: HEP74_00031.

Modules complete in this genome
Tyrosine degradation, tyrosine => homogentisate (M00044)
